UMP biosynthesis via de novo pathway in Paraburkholderia polaris

Class: Pyrimidine metabolism. Proteins placed by automatic annotation (unreviewed entries).

Sub-pathway: (S)-dihydroorotate from bicarbonate
Step 1 of 3: carbamoyl-phosphate synthase (glutamine-hydrolyzing) (EC 6.3.5.5); glutaminase (EC 3.5.1.2). Genes: carA (HHL24_12360, A0A848IBG0)
  hydrogencarbonate + L-glutamine + 2 ATP + H2O = carbamoyl phosphate + L-glutamate + 2 ADP + phosphate + 2 H(+) [RHEA:18633]
  L-glutamine + H2O = L-glutamate + NH4(+) [RHEA:15889]
Step 1 of 3: carbamoyl-phosphate synthase (glutamine-hydrolyzing) (EC 6.3.5.5); carbamoyl-phosphate synthase (ammonia) (EC 6.3.4.16). Genes: carB (HHL24_12365, A0A848IAZ1)
  hydrogencarbonate + L-glutamine + 2 ATP + H2O = carbamoyl phosphate + L-glutamate + 2 ADP + phosphate + 2 H(+) [RHEA:18633]
  hydrogencarbonate + NH4(+) + 2 ATP = carbamoyl phosphate + 2 ADP + phosphate + 2 H(+) [RHEA:18029]
Step 2 of 3: aspartate carbamoyltransferase (EC 2.1.3.2). Genes: HHL24_28165 (A0A848IHD6), pyrB (HHL24_42185, A0A848IWE3)
  carbamoyl phosphate + L-aspartate = N-carbamoyl-L-aspartate + phosphate + H(+) [RHEA:20013]
Step 3 of 3: dihydroorotase (EC 3.5.2.3). Genes: pyrC (HHL24_09635, A0A848I7A1)
  (S)-dihydroorotate + H2O = N-carbamoyl-L-aspartate + H(+) [RHEA:24296]

Sub-pathway: orotate from (S)-dihydroorotate (quinone route)
Step 1 of 1: dihydroorotate dehydrogenase (quinone) (EC 1.3.5.2). Genes: pyrD (HHL24_16670, A0A848IAR5)
  (S)-dihydroorotate + a quinone = orotate + a quinol [RHEA:30187]

Sub-pathway: UMP from orotate
Step 1 of 2: orotate phosphoribosyltransferase (EC 2.4.2.10). Genes: pyrE (HHL24_41215, A0A848ISS0)
  orotidine 5'-phosphate + diphosphate = orotate + 5-phospho-alpha-D-ribose 1-diphosphate [RHEA:10380]
Step 2 of 2: orotidine-5'-phosphate decarboxylase (EC 4.1.1.23). Genes: pyrF (HHL24_42460, A0A848J007)
  orotidine 5'-phosphate + H(+) = UMP + CO2 [RHEA:11596]
